# Enzyme classification > EC_1 oxidoreductases > EC_1.2 oxidoreductase acting on aldehyde or oxo group of donor

Organism: Musa acuminata
Source: MapMan bin assignment (PLAZA 5.0)

Genes assigned to this bin (7):
Ma04_g26740, Ma06_g19080, Ma08_g11500, Ma08_g30610, Ma10_g10980, Ma11_g04820, Ma11_g10470

Identifier: 50.1.2
Parent bin: Enzyme classification > EC_1 oxidoreductases
